Organism: Cenchrus purpureus
Source: MapMan bin assignment (PLAZA 5.0)

Ferric-citrate complex transporter (6):
GWHGAORA018485, GWHGAORA026750, GWHGAORA030452, GWHGAORA045958, GWHGAORA052131, GWHGAORA055073

Ferric cation chelator protein (2):
GWHGAORA056771, GWHGAORA023561

Chelator nicotianamine transporter (9):
GWHGAORA011276, GWHGAORA011280, GWHGAORA024756, GWHGAORA028219, GWHGAORA042890, GWHGAORA042899, GWHGAORA052943, GWHGAORA060160, GWHGAORA060161

MapMan bin: Nutrient uptake > metal homeostasis > iron > long-distance iron transport
Identifier: 25.4.2.5
Parent bin: Nutrient uptake > metal homeostasis > iron
Child terms with annotated genes: Nutrient uptake > metal homeostasis > iron > long-distance iron transport > ferric-citrate complex transporter (FRD) (6); Nutrient uptake > metal homeostasis > iron > long-distance iron transport > ferric cation chelator protein (FPN) (2); Nutrient uptake > metal homeostasis > iron > long-distance iron transport > metal chelator nicotianamine transporter (TCR) (9)
